MapMan bin: RNA processing > RNA surveillance > exosome complex > associated co-factor activities > SUPERKILLER (SKI) regulation complex
Species: Cucumis sativus L.
Database: MapMan bin assignment (PLAZA 5.0)
Identifier: 16.4.1.2.6
Parent bin: RNA processing > RNA surveillance > exosome complex > associated co-factor activities
Child terms with annotated genes: RNA processing > RNA surveillance > exosome complex > associated co-factor activities > SUPERKILLER (SKI) regulation complex > RNA helicase component SKI2 (1); RNA processing > RNA surveillance > exosome complex > associated co-factor activities > SUPERKILLER (SKI) regulation complex > component SKI3 (1); RNA processing > RNA surveillance > exosome complex > associated co-factor activities > SUPERKILLER (SKI) regulation complex > component SKI8/VIP3 (1); RNA processing > RNA surveillance > exosome complex > associated co-factor activities > SUPERKILLER (SKI) regulation complex > associated EXO9 interaction GTPase (SKI7) (1)

RNA processing > RNA surveillance > exosome complex > associated co-factor activities > SUPERKILLER (SKI) regulation complex > RNA helicase component SKI2 (1):
CsaV3_1G035960

RNA processing > RNA surveillance > exosome complex > associated co-factor activities > SUPERKILLER (SKI) regulation complex > component SKI3 (1):
CsaV3_4G037800

RNA processing > RNA surveillance > exosome complex > associated co-factor activities > SUPERKILLER (SKI) regulation complex > component SKI8/VIP3 (1):
CsaV3_1G040710

RNA processing > RNA surveillance > exosome complex > associated co-factor activities > SUPERKILLER (SKI) regulation complex > associated EXO9 interaction GTPase (SKI7) (1):
CsaV3_3G046990
